# Photosynthesis > calvin cycle > ribulose-1,5-bisphosphat carboxylase/oxygenase (RuBisCo) activity > RuBisCo assembly > assembly factor (RbcX)

Organism: Zea mays
Source: MapMan bin assignment (PLAZA 5.0)

Genes assigned to this bin (3):
- LOC100275464 (uncharacterized LOC100275464)
- LOC100277775 (Chaperonin-like RbcX protein)
- LOC100277780 (uncharacterized LOC100277780)

Identifier: 1.2.1.2.4
Parent bin: Photosynthesis > calvin cycle > ribulose-1,5-bisphosphat carboxylase/oxygenase (RuBisCo) activity > RuBisCo assembly
